Clusters of the STRING functional association network
Organism: Acinetobacter schindleri

Mixed, incl. LysE type translocator, and EamA domain: APX61653.1, APX61655.1, APX62395.1, APX62396.1, APX62398.1, ybaK, APX62713.1, APX62864.1, APX62868.1, APX62869.1, APX62991.1, APX63076.1, APX63077.1, APX63079.1, benE-2, rhtC, APX63316.1, APX63317.1, APX63318.1, APX63372.1, APX63373.1, APX63451.1, APX63539.1, APX63811.1, APX63812.1, APX64065.1, APX64067.1, APX64068.1, APX64085.1, APX64086.1, APX64162.1, APX64163.1
Mixed, incl. LysE type translocator, and Dimeric alpha-beta barrel: ybaK, APX62713.1, APX63076.1, APX63077.1, APX63079.1, benE-2, rhtC, APX63316.1, APX63317.1, APX63318.1, APX63372.1, APX63373.1, APX63451.1, APX63539.1, APX64085.1, APX64086.1
LysE type translocator, and Benzoate transport: APX63076.1, APX63077.1, APX63079.1, benE-2, rhtC, APX63372.1, APX63373.1, APX63451.1, APX63539.1, APX64085.1, APX64086.1
LysE type translocator: APX63079.1, rhtC, APX63372.1, APX63373.1, APX63451.1
Mixed, incl. EamA domain, and Transcription regulator HTH, GntR: APX61653.1, APX61655.1, APX62864.1, APX62868.1, APX62869.1, APX62991.1, APX63811.1, APX63812.1, APX64065.1, APX64067.1, APX64068.1, APX64162.1, APX64163.1
Mixed, incl. Export across plasma membrane, and HTH domain AraC-type, conserved site: APX62868.1, APX62869.1, APX62991.1, APX63811.1, APX63812.1
Response to cobalt ion, and EamA domain: APX61653.1, APX61655.1, APX64065.1, APX64067.1, APX64068.1
LysE type translocator, and Signal: APX63525.1, APX63526.1, APX63527.1, APX63528.1, APX63530.1
Mixed, incl. Major Facilitator Superfamily, and Gcn5-related N-acetyltransferase: mhpT, APX62138.1, APX62139.1, APX62402.1, APX62403.1, APX62404.1, APX62406.1, kgtP, APX62854.1, APX62912.1, APX62931.1, APX62932.1, APX62933.1, APX63244.1, APX63245.1, APX63246.1, APX63247.1, APX63248.1, APX63482.1, APX64045.1, APX64046.1, APX64047.1, yoaE, APX64049.1, APX64188.1, APX64189.1, APX64201.1, APX64202.1, APX64203.1, APX64204.1, APX64207.1
Mixed, incl. Major Facilitator Superfamily, and Gcn5-related N-acetyltransferase: mhpT, APX62138.1, APX62139.1, APX62402.1, APX62403.1, APX62404.1, APX62406.1, kgtP, APX62854.1, APX62912.1, APX62931.1, APX62932.1, APX62933.1, APX63482.1, APX64045.1, APX64046.1, APX64047.1, yoaE, APX64049.1, APX64188.1, APX64189.1, APX64201.1, APX64202.1, APX64203.1, APX64204.1, APX64207.1
Mixed, incl. Major Facilitator Superfamily, and Gcn5-related N-acetyltransferase: mhpT, kgtP, APX62854.1, APX62912.1, APX62931.1, APX62932.1, APX62933.1, APX63482.1, APX64045.1, APX64046.1, APX64047.1, yoaE, APX64049.1, APX64188.1, APX64189.1, APX64201.1, APX64202.1, APX64203.1, APX64204.1, APX64207.1
Major Facilitator Superfamily, and Gcn5-related N-acetyltransferase: mhpT, kgtP, APX62854.1, APX62912.1, APX62931.1, APX62932.1, APX62933.1, APX63482.1, APX64188.1, APX64189.1, APX64201.1, APX64202.1, APX64203.1, APX64204.1, APX64207.1
Gcn5-related N-acetyltransferase, and Integral membrane protein TerC: APX64201.1, APX64202.1, APX64203.1, APX64204.1, APX64207.1
Sugar transporter, conserved site, and tRNA endonuclease-like domain superfamily: mhpT, kgtP, APX62854.1, APX63482.1, APX64188.1, APX64189.1
Mixed, incl. LOG family, and CBS domain: APX64045.1, APX64046.1, APX64047.1, yoaE, APX64049.1
Mixed, incl. Calycin, and NAD dependent epimerase/dehydratase family: APX62138.1, APX62139.1, APX62402.1, APX62403.1, APX62404.1, APX62406.1
Mixed, incl. DNA-templated transcription, elongation, and Beta-lactamase activity: APX63244.1, APX63245.1, APX63246.1, APX63247.1, APX63248.1
Mixed, incl. Mechanosensitive ion channel MscS, archaea/bacteria type: APX63544.1, APX63545.1, APX63546.1, APX63547.1, APX63550.1
DNA topoisomerase, type IIA-like domain superfamily, and Chromosomal replication initiator protein DnaA: recF, gyrB, APX61466.1, parE, gyrA, parC, dnaA
Mixed, incl. Serine hydrolase, and Nitroreductase Frm2/Hbn1-like: APX61661.1, APX61662.1, APX61663.1, tehB, APX62068.1, APX62069.1, APX62071.1, APX62072.1, APX62237.1, APX62460.1, APX62498.1, APX62962.1, APX62963.1, APX62964.1, APX63453.1, APX63454.1, APX63455.1, APX63456.1, APX63457.1
Mixed, incl. Serine hydrolase, and Nitroreductase Frm2/Hbn1-like: APX61661.1, APX61662.1, APX61663.1, tehB, APX62068.1, APX62069.1, APX62071.1, APX62072.1, APX62237.1, APX62460.1, APX62498.1, APX62962.1, APX62963.1, APX62964.1
Mixed, incl. Serine hydrolase, and Nitroreductase Frm2/Hbn1-like: APX62069.1, APX62071.1, APX62072.1, APX62498.1, APX62962.1, APX62963.1, APX62964.1
Mixed, incl. Calcineurin-like phosphoesterase, and ubiE/COQ5 methyltransferase family: APX61661.1, APX61662.1, APX61663.1, tehB, APX62068.1, APX62460.1
Mixed, incl. Rhodanese Homology Domain, and SNARE associated Golgi protein: APX63453.1, APX63454.1, APX63455.1, APX63456.1, APX63457.1
Mixed, incl. DNA integration, and Nuclease activity: APX61557.1, APX61558.1, APX61895.1, APX61898.1, APX61899.1, APX61900.1, APX61901.1, APX61902.1, APX61903.1, APX61904.1, APX61905.1, APX61906.1, APX61907.1, APX61908.1, APX61909.1, APX61910.1, APX61911.1, yeeA, yeeB, APX61914.1, APX61915.1, APX61916.1, APX61917.1, APX62144.1, APX62145.1, APX62146.1, APX62147.1, APX62148.1, APX62149.1, APX62150.1, APX62151.1, APX62152.1, APX63264.1, APX63265.1, APX63266.1, APX63267.1, APX63268.1, APX63269.1, APX63270.1, APX63594.1, APX63596.1, APX63597.1, APX63598.1, APX63599.1, APX63721.1, APX63722.1, APX63744.1, APX63745.1, APX63746.1, APX63747.1, APX63748.1, APX63749.1, APX63750.1, APX63751.1, APX63752.1, APX63753.1, APX63754.1
Mixed, incl. Nuclease activity, and DNA integration: APX61557.1, APX61558.1, APX61898.1, APX61899.1, APX61900.1, APX61901.1, APX61902.1, APX61903.1, APX61904.1, APX61905.1, APX61906.1, APX61907.1, APX61908.1, APX61909.1, APX61910.1, APX61911.1, yeeA, yeeB, APX61914.1, APX61915.1, APX61916.1, APX61917.1, APX63594.1, APX63596.1, APX63597.1, APX63598.1, APX63599.1, APX63721.1, APX63722.1, APX63744.1, APX63745.1, APX63746.1, APX63747.1, APX63748.1, APX63749.1, APX63750.1, APX63751.1, APX63752.1, APX63753.1, APX63754.1
Mixed, incl. Exonuclease activity, and Phage/plasmid-like protein: APX61557.1, APX61558.1, APX61899.1, APX61900.1, APX61901.1, APX61902.1, APX61903.1, APX61904.1, APX61905.1, APX61906.1, APX61907.1, APX61908.1, APX61909.1, APX61910.1, APX61911.1, APX63748.1, APX63749.1, APX63750.1, APX63751.1, APX63752.1, APX63753.1, APX63754.1
Mixed, incl. YqaJ viral recombinase, and Phage/plasmid-like protein: APX61557.1, APX61558.1, APX61899.1, APX61900.1, APX61903.1, APX61904.1, APX61905.1, APX63748.1, APX63749.1, APX63750.1, APX63751.1, APX63752.1, APX63753.1, APX63754.1
Mixed, incl. YqaJ viral recombinase, and Phage/plasmid-like protein: APX61899.1, APX61900.1, APX61903.1, APX61904.1, APX61905.1, APX63748.1, APX63749.1, APX63750.1
Mixed, incl. Queuosine biosynthesis protein QueC, and Deoxyribonuclease, TatD-related, conserved site: APX61906.1, APX61907.1, APX61908.1, APX61909.1, APX61910.1
Mixed, incl. DNA translocase activity, and N-6 DNA Methylase: yeeA, yeeB, APX61914.1, APX61915.1, APX61916.1, APX61917.1, APX63594.1, APX63596.1, APX63597.1, APX63598.1, APX63599.1, APX63721.1, APX63722.1, APX63744.1, APX63745.1, APX63746.1, APX63747.1
Mixed, incl. DNA translocase activity, and N-6 DNA Methylase: yeeA, yeeB, APX61914.1, APX61915.1, APX61916.1, APX61917.1, APX63721.1, APX63722.1, APX63744.1, APX63745.1, APX63746.1, APX63747.1
DNA translocase activity, and AAA ATPase domain: APX63721.1, APX63722.1, APX63745.1, APX63746.1, APX63747.1
Mixed, incl. DNA translocase activity, and N-6 DNA Methylase: yeeA, yeeB, APX61914.1, APX61915.1, APX61916.1, APX61917.1
Mixed, incl. AAA domain, putative AbiEii toxin, Type IV TA system, and NAD+ nucleosidase activity: APX63594.1, APX63596.1, APX63597.1, APX63598.1, APX63599.1
DNA repair, and Horizontal gene transfer: APX61576.1, recJ, uvrA-1, uvrC, polA, nth, uvrB, mutS, recX, recA, mutL, ruvC, APX63326.1, ruvA, ruvB, APX63354.1, radA, mutM, APX63765.1, recG, APX63871.1, APX64063.1
Mixed, incl. Integrase, DNA-binding domain, and Helix-turn-helix domain: APX61895.1, APX62144.1, APX62145.1, APX62146.1, APX62147.1, APX62148.1, APX62149.1, APX62150.1, APX62151.1, APX62152.1, APX63264.1, APX63265.1, APX63266.1, APX63267.1, APX63268.1, APX63269.1, APX63270.1
Mixed, incl. Helix-turn-helix domain, and Protein of unknown function DUF3987): APX62148.1, APX62149.1, APX62150.1, APX62151.1, APX62152.1
SOS response, and Base excision repair: APX61576.1, uvrA-1, uvrC, polA, nth, uvrB, recX, recA, ruvC, APX63326.1, ruvA, ruvB, radA, mutM
Mixed, incl. Helix-turn-helix domain, and Positive regulation of RNA biosynthetic process: APX63265.1, APX63266.1, APX63267.1, APX63268.1, APX63269.1
